One subsystem of Lelliottia_amnigena_S16_bc16_testmultiplegenomes (TheMEMOLab/SalmonMicrobialGenomeAtlas_SMGA), a genome-scale metabolic model of Lelliottia amnigena: 22 reactions and 33 genes.

- Citrate <=> cis-Aconitate + H2O in the cytosol. aconitase (half-reaction A, Citrate hydro-lyase) (EC 4.2.1.3), encoded by (Lelliottia_amnigena_S16_bc16__testmultiplegenomes.RAST.CDS.4698 or Lelliottia_amnigena_S16_bc16__testmultiplegenomes.RAST.CDS.4699) or Lelliottia_amnigena_S16_bc16__testmultiplegenomes.RAST.CDS.1643.
- cis-Aconitate + H2O <=> Isocitrate in the cytosol. aconitase (half-reaction B, Isocitrate hydro-lyase) (EC 4.2.1.3), encoded by (Lelliottia_amnigena_S16_bc16__testmultiplegenomes.RAST.CDS.4699 or Lelliottia_amnigena_S16_bc16__testmultiplegenomes.RAST.CDS.4698) or Lelliottia_amnigena_S16_bc16__testmultiplegenomes.RAST.CDS.1643.
- Isocitrate => glyoxylate + Succinate in the cytosol. Isocitrate lyase (EC 4.1.3.1), encoded by Lelliottia_amnigena_S16_bc16__testmultiplegenomes.RAST.CDS.2135.
- FAD + Succinate <=> FADH2 + Fumarate in the cytosol. succinate dehydrogenase (EC 1.3.5.1), encoded by Lelliottia_amnigena_S16_bc16__testmultiplegenomes.RAST.CDS.1097 or Lelliottia_amnigena_S16_bc16__testmultiplegenomes.RAST.CDS.1098 or Lelliottia_amnigena_S16_bc16__testmultiplegenomes.RAST.CDS.2005 or Lelliottia_amnigena_S16_bc16__testmultiplegenomes.RAST.CDS.2006.
- Fumarate + Menaquinol 8 => Menaquinone 8 + Succinate in the cytosol. fumarate reductase, encoded by Lelliottia_amnigena_S16_bc16__testmultiplegenomes.RAST.CDS.2005 and Lelliottia_amnigena_S16_bc16__testmultiplegenomes.RAST.CDS.1098 and Lelliottia_amnigena_S16_bc16__testmultiplegenomes.RAST.CDS.1097 and Lelliottia_amnigena_S16_bc16__testmultiplegenomes.RAST.CDS.2006.
- L-malate + Menaquinone 8 => Menaquinol 8 + Oxaloacetate in the cytosol. Malate dehydrogenase (menaquinone 8 as acceptor), encoded by Lelliottia_amnigena_S16_bc16__testmultiplegenomes.RAST.CDS.3982.
- L-malate + NAD+ <=> H+ + NADH + Oxaloacetate in the cytosol. Malate Dehydrogenase (EC 1.1.1.299, 1.1.1.37), encoded by Lelliottia_amnigena_S16_bc16__testmultiplegenomes.RAST.CDS.2942.
- Citrate + CoA + H+ <=> Acetyl-CoA + H2O + Oxaloacetate in the cytosol. Oxaloacetate synthase, reversible, encoded by Lelliottia_amnigena_S16_bc16__testmultiplegenomes.RAST.CDS.1099.
- ATP + Oxaloacetate => ADP + CO2 + Phosphoenolpyruvate in the cytosol. phosphoenolpyruvate carboxykinase (EC 4.1.1.49), encoded by Lelliottia_amnigena_S16_bc16__testmultiplegenomes.RAST.CDS.2781.
- Ubiquinone-8 + Succinate => Fumarate + Ubiquinol-8 in the cytosol. succinate dehydrogenase (irreversible), encoded by Lelliottia_amnigena_S16_bc16__testmultiplegenomes.RAST.CDS.2003 or (Lelliottia_amnigena_S16_bc16__testmultiplegenomes.RAST.CDS.1097 and Lelliottia_amnigena_S16_bc16__testmultiplegenomes.RAST.CDS.1098 and Lelliottia_amnigena_S16_bc16__testmultiplegenomes.RAST.CDS.2006 and Lelliottia_amnigena_S16_bc16__testmultiplegenomes.RAST.CDS.2005) or Lelliottia_amnigena_S16_bc16__testmultiplegenomes.RAST.CDS.1095 or Lelliottia_amnigena_S16_bc16__testmultiplegenomes.RAST.CDS.1096 or Lelliottia_amnigena_S16_bc16__testmultiplegenomes.RAST.CDS.2004.
- 2-Demethylmenaquinol 8 + Fumarate => 2-Demethylmenaquinone 8 + Succinate in the cytosol. fumarate reductase (EC 1.3.99.1), encoded by Lelliottia_amnigena_S16_bc16__testmultiplegenomes.RAST.CDS.2005 and Lelliottia_amnigena_S16_bc16__testmultiplegenomes.RAST.CDS.1098 and Lelliottia_amnigena_S16_bc16__testmultiplegenomes.RAST.CDS.1097 and Lelliottia_amnigena_S16_bc16__testmultiplegenomes.RAST.CDS.2006.
- ATP + CoA + Succinate <=> ADP + phosphate + Succinyl-CoA in the cytosol. succinyl-CoA synthetase (ADP-forming) (EC 6.2.1.5), encoded by Lelliottia_amnigena_S16_bc16__testmultiplegenomes.RAST.CDS.1090 and Lelliottia_amnigena_S16_bc16__testmultiplegenomes.RAST.CDS.1089.
- dihydrolipoamide + Succinyl-CoA => S-Succinyldihydrolipoamide + CoA in the cytosol. succinyl-CoA:enzyme N6-(dihydrolipoyl)lysine S-succinyltransferase, irreversible, encoded by Lelliottia_amnigena_S16_bc16__testmultiplegenomes.RAST.CDS.1092 or Lelliottia_amnigena_S16_bc16__testmultiplegenomes.RAST.CDS.1091.
- 3-Carboxy-1-hydroxypropyl-ThPP + lipoamide <=> S-Succinyldihydrolipoamide + Thiamine diphosphate in the cytosol. 3-Carboxy-1-hydroxypropyl-ThPP:lipoamide, encoded by Lelliottia_amnigena_S16_bc16__testmultiplegenomes.RAST.CDS.1094 or Lelliottia_amnigena_S16_bc16__testmultiplegenomes.RAST.CDS.1093.
- 2-Oxoglutarate + H+ + Thiamine diphosphate => 3-Carboxy-1-hydroxypropyl-ThPP + CO2 in the cytosol. 2-oxoglutarate dehydrogenase, encoded by Lelliottia_amnigena_S16_bc16__testmultiplegenomes.RAST.CDS.1093 or Lelliottia_amnigena_S16_bc16__testmultiplegenomes.RAST.CDS.1094.
- Fumarate + Ubiquinol-8 => Ubiquinone-8 + Succinate in the cytosol. fumarate reductase, no gene assigned.
- Fumarate + H2O <=> L-malate in the cytosol. Fumarase (EC 4.2.1.2), encoded by Lelliottia_amnigena_S16_bc16__testmultiplegenomes.RAST.CDS.4302 or (Lelliottia_amnigena_S16_bc16__testmultiplegenomes.RAST.CDS.367 or Lelliottia_amnigena_S16_bc16__testmultiplegenomes.RAST.CDS.368) or (Lelliottia_amnigena_S16_bc16__testmultiplegenomes.RAST.CDS.370 or Lelliottia_amnigena_S16_bc16__testmultiplegenomes.RAST.CDS.369).
- FAD + L-malate => FADH2 + Oxaloacetate in the cytosol. (S)-Malate:FAD oxidoreductase, irreversible, encoded by Lelliottia_amnigena_S16_bc16__testmultiplegenomes.RAST.CDS.3982.
- L-malate + Ubiquinone-8 => Oxaloacetate + Ubiquinol-8 in the cytosol. Malate dehydrogenase (ubiquinone 8 as acceptor), encoded by Lelliottia_amnigena_S16_bc16__testmultiplegenomes.RAST.CDS.3982.
- L-malate + NAD+ => CO2 + NADH + Pyruvate in the cytosol. malic enzyme (NAD) (EC 1.1.1.38, 1.1.1.39), encoded by Lelliottia_amnigena_S16_bc16__testmultiplegenomes.RAST.CDS.4887 or Lelliottia_amnigena_S16_bc16__testmultiplegenomes.RAST.CDS.4888.
- Citrate => Acetate + Oxaloacetate in the cytosol. Citrate Lyase (EC 4.1.3.6), encoded by (Lelliottia_amnigena_S16_bc16__testmultiplegenomes.RAST.CDS.3267 or Lelliottia_amnigena_S16_bc16__testmultiplegenomes.RAST.CDS.3268) or Lelliottia_amnigena_S16_bc16__testmultiplegenomes.RAST.CDS.3266 or Lelliottia_amnigena_S16_bc16__testmultiplegenomes.RAST.CDS.3269.
- FADH2 + Ubiquinone-8 <=> FAD + Ubiquinol-8 in the cytosol. succinate dehyrdogenase, encoded by Lelliottia_amnigena_S16_bc16__testmultiplegenomes.RAST.CDS.1098 or Lelliottia_amnigena_S16_bc16__testmultiplegenomes.RAST.CDS.1097.

Genes: Lelliottia_amnigena_S16_bc16__testmultiplegenomes.RAST.CDS.1094, Lelliottia_amnigena_S16_bc16__testmultiplegenomes.RAST.CDS.1093, Lelliottia_amnigena_S16_bc16__testmultiplegenomes.RAST.CDS.4698, Lelliottia_amnigena_S16_bc16__testmultiplegenomes.RAST.CDS.4699, Lelliottia_amnigena_S16_bc16__testmultiplegenomes.RAST.CDS.1643, Lelliottia_amnigena_S16_bc16__testmultiplegenomes.RAST.CDS.3267, Lelliottia_amnigena_S16_bc16__testmultiplegenomes.RAST.CDS.3268, Lelliottia_amnigena_S16_bc16__testmultiplegenomes.RAST.CDS.3266, Lelliottia_amnigena_S16_bc16__testmultiplegenomes.RAST.CDS.3269, Lelliottia_amnigena_S16_bc16__testmultiplegenomes.RAST.CDS.2005, Lelliottia_amnigena_S16_bc16__testmultiplegenomes.RAST.CDS.1098, Lelliottia_amnigena_S16_bc16__testmultiplegenomes.RAST.CDS.1097, Lelliottia_amnigena_S16_bc16__testmultiplegenomes.RAST.CDS.2006, Lelliottia_amnigena_S16_bc16__testmultiplegenomes.RAST.CDS.4302, Lelliottia_amnigena_S16_bc16__testmultiplegenomes.RAST.CDS.367, Lelliottia_amnigena_S16_bc16__testmultiplegenomes.RAST.CDS.368, Lelliottia_amnigena_S16_bc16__testmultiplegenomes.RAST.CDS.370, Lelliottia_amnigena_S16_bc16__testmultiplegenomes.RAST.CDS.369, Lelliottia_amnigena_S16_bc16__testmultiplegenomes.RAST.CDS.2135, Lelliottia_amnigena_S16_bc16__testmultiplegenomes.RAST.CDS.3982, Lelliottia_amnigena_S16_bc16__testmultiplegenomes.RAST.CDS.2942, Lelliottia_amnigena_S16_bc16__testmultiplegenomes.RAST.CDS.4887, Lelliottia_amnigena_S16_bc16__testmultiplegenomes.RAST.CDS.4888, Lelliottia_amnigena_S16_bc16__testmultiplegenomes.RAST.CDS.1099, Lelliottia_amnigena_S16_bc16__testmultiplegenomes.RAST.CDS.2781, Lelliottia_amnigena_S16_bc16__testmultiplegenomes.RAST.CDS.2003, Lelliottia_amnigena_S16_bc16__testmultiplegenomes.RAST.CDS.1095, Lelliottia_amnigena_S16_bc16__testmultiplegenomes.RAST.CDS.1096, Lelliottia_amnigena_S16_bc16__testmultiplegenomes.RAST.CDS.2004, Lelliottia_amnigena_S16_bc16__testmultiplegenomes.RAST.CDS.1090, Lelliottia_amnigena_S16_bc16__testmultiplegenomes.RAST.CDS.1089, Lelliottia_amnigena_S16_bc16__testmultiplegenomes.RAST.CDS.1092, Lelliottia_amnigena_S16_bc16__testmultiplegenomes.RAST.CDS.1091

Subsystem: Citric acid cycle